EMBL GEMs Deinococcus frigens DSM 12807: PHAs Metabolism
Organism: Deinococcus frigens DSM 12807
6 reactions and 1 gene.
The model file names no subsystems; reactions are grouped by the subsystem or pathway that their identifiers have in BiGG, VMH, KEGG or MetaCyc, so a group may be only a fragment of its pathway.

- (R)-3-Hydroxydecanoyl-[acyl-carrier protein] + CoA ⇌ Acyl carrier protein + (R)-Hydroxydecanoyl-CoA in the cytosol. 3 Hydroxyacyl ACPCoA Transacylase, no gene assigned.
- (R)-3-Hydroxydodecanoyl-[acyl-carrier protein] + CoA ⇌ Acyl carrier protein + (R)-3-Hydroxydodecanoyl-CoA in the cytosol. 3 Hydroxyacyl ACPCoA Transacylase, no gene assigned.
- (R)-3-Hydroxytetradecanoyl-[acyl-carrier protein] + CoA ⇌ Acyl carrier protein + (R)-3-hydroxytetradecanoyl-coa in the cytosol. 3 Hydroxyacyl ACPCoA Transacylase, no gene assigned.
- 3-Oxotetradecanoyl-CoA + H+ + NADPH ⇌ NADP+ + (R)-3-hydroxytetradecanoyl-coa in the cytosol. 3R  3 Hydroxyacyl CoANADP oxidoreductase (EC 1.1.1.36), encoded by WP_029479075.1.
- 3-Oxododecanoyl-CoA + H+ + NADPH ⇌ NADP+ + (R)-3-Hydroxydodecanoyl-CoA in the cytosol. R  Hydroxyacyl CoANADP oxidoreductase, encoded by WP_029479075.1.
- 3-Oxodecanoyl-CoA + H+ + NADPH ⇌ NADP+ + (R)-Hydroxydecanoyl-CoA in the cytosol. 3R  3 Hydroxyacyl CoANADP oxidoreductase (EC 1.1.1.36), encoded by WP_029479075.1.